A KEGG organism pathway
Organism: Marivita sp. tig00000067 (Prokaryotes > Bacteria > Alphaproteobacteria > Marivita)
Derived from the reference map by orthology, which does not show that the pathway is active here.

Genes
- mfd (ACMVPR_05960): (GenBank) transcription-repair coupling factor [K03723; EC 5.6.2.4]
- uvrA (ACMVPR_06300): (GenBank) excinuclease ABC subunit UvrA [K03701]
- uvrB (ACMVPR_12965): (GenBank) excinuclease ABC subunit UvrB [K03702]
- uvrC (ACMVPR_14610): (GenBank) excinuclease ABC subunit UvrC [K03703]
- ACMVPR_01665: ATP-dependent helicase [K03657; EC 5.6.2.4]
- polA (ACMVPR_19075): (GenBank) DNA polymerase I [K02335; EC 2.7.7.7]
- ligA (ACMVPR_04950): (GenBank) NAD-dependent DNA ligase LigA [K01972; EC 6.5.1.2]

The pathway described above: Nucleotide excision repair - Marivita sp. tig00000067
KEGG pathway matg03420
Class: Genetic Information Processing > Replication and repair
